L-tryptophan biosynthesis in Stieleria marina

Class: Amino-acid biosynthesis. Proteins placed by automatic annotation (unreviewed entries).

Sub-pathway: L-tryptophan from chorismate
Step 1 of 5: anthranilate synthase (EC 4.1.3.27). Genes: trpE (K239x_51520, A0A517P198)
  chorismate + L-glutamine = anthranilate + pyruvate + L-glutamate + H(+) [RHEA:21732]
Step 2 of 5: anthranilate phosphoribosyltransferase (EC 2.4.2.18). Genes: trpD (K239x_19550, A0A517NS86)
  N-(5-phospho-beta-D-ribosyl)anthranilate + diphosphate = 5-phospho-alpha-D-ribose 1-diphosphate + anthranilate [RHEA:11768]
Step 3 of 5: phosphoribosylanthranilate isomerase (EC 5.3.1.24). Genes: trpF (K239x_33380, A0A517NW39)
  N-(5-phospho-beta-D-ribosyl)anthranilate = 1-(2-carboxyphenylamino)-1-deoxy-D-ribulose 5-phosphate [RHEA:21540]
Step 4 of 5: indole-3-glycerol-phosphate synthase (EC 4.1.1.48). Genes: trpC (K239x_11480, A0A517NQ09)
  1-(2-carboxyphenylamino)-1-deoxy-D-ribulose 5-phosphate + H(+) = (1S,2R)-1-C-(indol-3-yl)glycerol 3-phosphate + CO2 + H2O [RHEA:23476]
Step 5 of 5: tryptophan synthase (EC 4.2.1.20). Genes: trpB (K239x_05340, A0A517NNB2), trpA (K239x_09390, A0A517NPE8)
  (1S,2R)-1-C-(indol-3-yl)glycerol 3-phosphate + L-serine = D-glyceraldehyde 3-phosphate + L-tryptophan + H2O [RHEA:10532]
